Sulfur metabolism - Halosquirtibacter laminarini
KEGG pathway hlam00920
Organism: Halosquirtibacter laminarini (Prokaryotes > Bacteria > Bacteroidota > Halosquirtibacter)
Derived from the reference map by orthology, which does not show that the pathway is active here.
Only part of this genome's gene assignments is listed here.
Class: Metabolism > Energy metabolism

Reactions
* Sulfate <=> Adenylyl sulfate. ATP + Sulfate <=> Diphosphate + Adenylyl sulfate (R00529, EC 2.7.7.4). Catalysed by sulfate adenylyltransferase subunit 2: cysD (K4L44_02910).
* O-Acetyl-L-serine + Hydrogen sulfide => L-Cysteine. O-Acetyl-L-serine + Hydrogen sulfide <=> L-Cysteine + Acetate (R00897, EC 2.5.1.47). Catalysed by cysteine synthase: cysK (K4L44_10885).
* 3'-Phosphoadenylyl sulfate => Adenylyl sulfate. 3'-Phosphoadenylyl sulfate + H2O <=> Adenylyl sulfate + Orthophosphate (R00508, EC 3.1.3.7). Catalysed by 3'(2'), 5'-bisphosphate nucleotidase: cysQ (K4L44_09235).
* L-Homoserine => O-Succinyl-L-homoserine. Succinyl-CoA + L-Homoserine <=> CoA + O-Succinyl-L-homoserine (R01777, EC 2.3.1.46). Catalysed by homoserine O-succinyltransferase/O-acetyltransferase: metA (K4L44_06260).

Modules complete in this genome
* Cysteine biosynthesis, serine => cysteine (M00021)
